One subsystem of KBase model GCF_000725425.1, a genome-scale metabolic model of Palaeococcus pacificus DY20341: 5 reactions and 2 genes.
The model file names no subsystems; reactions are grouped by the subsystem or pathway that their identifiers have in BiGG, VMH, KEGG or MetaCyc, so a group may be only a fragment of its pathway.

reaction | equation | compartment | EC | gene rule | PMID
Indole-3-acetamide amidohydrolase | H2O + Indole-3-acetamide → NH3 + Indoleacetate | cytosol | 3.5.1.4 | PAP_RS09825 and PAP_RS07235 | -
rxn02989 | H2O + Quinolinate → 2-Amino-3-carboxymuconate semialdehyde | cytosol | - | - | -
3-Hydroxyanthranilate:oxygen 3,4-oxidoreductase (decyclizing) | H+ + 2-Amino-3-carboxymuconate semialdehyde → O2 + 3-Hydroxyanthranilate | cytosol | 1.13.11.6 | - | -
N-Formyl-L-kynurenine amidohydrolase | Formate + H+ + L-Kynurenine → H2O + N-Formylkynurenine | cytosol | 3.5.1.9 | - | -
L-tryptophan:oxygen 2,3-oxidoreductase (decyclizing) | N-Formylkynurenine → O2 + L-Tryptophan | cytosol | 1.13.11.11, 1.13.11.52 | - | -

Genes: PAP_RS09825, PAP_RS07235

Subsystem: Tryptophan metabolism